Pathway: Calcium signaling pathway - Esox lucius (northern pike)
KEGG pathway els04020
Organism: Esox lucius (northern pike) (Eukaryotes > Animals > Fishes > other Teleostei)
Derived from the reference map by orthology, which does not show that the pathway is active here.
Class: Environmental Information Processing > Signal transduction

[Interactions and regulation (reference wiring, genes placed by orthology)]
slc8a4b group (slc8a4b, slc8a2a, slc8a4a, slc8a1b, slc8a3, slc8a2b, slc8a1a) is linked to Sodium cation and Calcium cation (relation type not given).
Calcium cation is linked to plcd3a group (plcd3a, plcd1a, plcd4b, plcd4a, plcd1b, plcd3b) and mcu (relation type not given).
plcd3a group is linked to itpr1b group (itpr1b, itpr2, itpr3, 105017006 [ITPR1]) via D-myo-Inositol 1,4,5-trisphosphate.
plcd3a group is linked to prkcaa group (prkcaa, prkcab, prkcbb, prkcg, 105009402 [PRKCB]) via Diacylglycerol.
itpr1b group is linked to Calcium cation (relation type not given).
prkcaa group is linked to Calcium cation (relation type not given).
atp2b1a/atp2b2 is linked to Calcium cation (relation type not given).
adcy1a group (adcy1a, adcy2b, adcy3a, adcy7, adcy8, 105018654 [ADCY1], 105017622 [ADCY3], 105030097 [ADCY4], si:ch211-132f19.7, 105021646 [ADCY9]) is linked to prkacba group (prkacba, prkacaa, prkacbb, prkacab) via 3',5'-Cyclic AMP.
prkacba group inhibits pln1 by phosphorylation.
pln1 inhibits atp2a1 group (atp2a1, atp2a2a, atp2a2b, atp2a1l, atp2a3, si:dkey-28b4.8).
atp2a1 group is linked to Calcium cation (relation type not given).
stim1a/stim2b/105007434 [STIM2] activates orai1b/orai1a/orai2.
orai1b/orai1a/orai2 is linked to Calcium cation (relation type not given).
105024080 [SLN]/105024081 [SLN]/105024082 [SLN] inhibits atp2a1 group.
The complex of vdac1 group (vdac1, vdac2, vdac3, 105029551 [VDAC2], zgc:56235) + ppiaa + slc25a4 group (slc25a4, slc25a5, slc25a6, si:dkey-251i10.1) is linked to Calcium cation (relation type not given).
tnnc1b group (tnnc1b, tnnc1a, tnnc2, 105013789 [TNNC2]) is linked to Calcium cation (relation type not given).
cacna1c group (cacna1c, cacna1da, cacna1db, cacna1fb, cacna1fa, cacna1sa, 105013561 [CACNA1S]) is linked to Calcium cation (relation type not given).
cacna1c group activates ryr1a group (ryr1a, ryr1b, ryr2a, ryr3, 105010552 [RYR2], 105015717 [RYR3]).
ryr1a group is linked to Calcium cation (relation type not given).
cacna1ab group (cacna1ab, cacna1aa, cacna1ba, cacna1bb, cacna1eb, cacna1ea) is linked to Calcium cation (relation type not given).
cacna1g group (cacna1g, cacna1ha, cacna1ia, 105030898 [CACNA1I]) is linked to Calcium cation (relation type not given).
chrna11 group (chrna11, grin1a, grin1b, grin2aa, grin2bb, grin2ba, grin2ca, grin2db, grin2da, grin3a, grin3bb, p2rx1, p2rx2, p2rx3b, p2rx3a, p2rx4a, p2rx5, p2rx7, 105008418 [CHRNA7], 105013919 [CHRNA7], 105024450 [CHRNA7], 105024488 [CHRNA7], 105024702 [CHRNA7], 105028957 [CHRNA7], 105026579 [GRIN2C], 105019853 [GRIN3B], 105014178 [P2RX4], 105014233 [P2RX4], 106024601 [P2RX4]) is linked to Calcium cation (relation type not given).
phkg2 group (phkg2, phkg1a, phka1a, phka2, phkb) binds calm3a group (calm3a, calm1a, calml4b, calml6, calm3b, calm2a, 105013934 [CALM], 105017693 [CALM], 114839877 [CALM]).
calm3a group activates mylk5 group (mylk5, mylk2, mylk4a, mylk3, mylk4b, mylka, 105028459 [MYLK]), pde1b/105006625 [PDE1] and adcy3a group (adcy1a, adcy3a, adcy8, 105018654 [ADCY1], 105017622 [ADCY3], si:ch211-132f19.7).
calm3a group is linked to Calcium cation (relation type not given).
calm3a group binds nos1/nos2b/109615805 [NOS2].
ppp3cca group (ppp3cca, ppp3ca, ppp3ccb, ppp3cb, ppp3r1b, ppp3r1) binds calm3a group.
ppp3cca group activates nfatc2a group (nfatc2a, nfatc3b, nfatc3a, nfatc4, 105028214 [NFATC1], 105031624 [NFATC1], 105016678 [NFATC2]) and tfeb by dephosphorylation.
camk1gb group (camk1gb, camk1ga, camk1db, camk1a, camk1b, camk1da, camk2g1, camk2b1, camk2d2, camk2b2, camk2d1, camk2g2, camk2a, camk4, si:ch73-60h1.1) binds calm3a group.
egf group (egf, tgfa, pdgfba, pdgfd, pdgfc, fgf1a, fgf2, fgf5, fgf8a, fgf22, fgf8b, fgf17, fgf10b, fgf10a, fgf4, fgf3, fgf6a, fgf20a, fgf7, fgf18a, fgf20b, fgf24, fgf16, fgf9, fgf19, fgf21, fgf23, vegfaa, vegfab, vegfba, vegfd, vegfc, ngfb, hgfb, hgfa, mst1, gdnfa, 105012099 [PDGFA], 105021652 [PDGFA], 105011240 [FGF1], 105018277 [FGF], 105018278 [FGF], 105020244 [FGF], 105029255 [FGF], 105030013 [VEGFC_D], 105028952 [NGFB], 105014584 [GDNF]) activates egfra group (egfra, erbb2, erbb3b, pdgfra, pdgfrb, fgfr1a, fgfr1b, fgfr2, fgfr3, fgfr4, flt1, kdrl, flt4, kdr, ntrk1, ntrk2a, ntrk2b, ntrk3b, ntrk3a, met, mst1rb, ret, 105027310 [EGFR], 105017227 [ERBB3], 105016195 [ERBB4], 105023139 [ERBB4], 105030015 [PDGFRB], 105009497 [MST1R]).
egfra group activates plcg1/plcg2/105011953 [PLCG1].
plcg1/plcg2/105011953 [PLCG1] is linked to itpr1b group via D-myo-Inositol 1,4,5-trisphosphate.
plcg1/plcg2/105011953 [PLCG1] is linked to prkcaa group via Diacylglycerol.
105008121 [IGH]/105009319 [IGH] activates plcg1/plcg2/105011953 [PLCG1].
plcb3 group (plcb3, plcb2, plcb1, plcb4, 105031658 [PLCB]) is linked to itpr1b group via D-myo-Inositol 1,4,5-trisphosphate.
plcb3 group is linked to prkcaa group via Diacylglycerol.
plce1/105021417 [PLCE] is linked to itpr1b group via D-myo-Inositol 1,4,5-trisphosphate.
plce1/105021417 [PLCE] is linked to prkcaa group via Diacylglycerol.
plce1/105021417 [PLCE] is linked to 3',5'-Cyclic AMP (relation type not given).
casq2/105019880 [CASQ2] binds the complex of trdn + unm_hu7910/asph + ryr1a group.
ptk2bb/ptk2ba is linked to Calcium cation (relation type not given).
105031580 [CD38] is linked to ryr1a group via Cyclic ADP-ribose.
105031580 [CD38] is linked to ATP and NADH (relation type not given).
105031580 [CD38] is linked to tpcn1/tpcn2/105018291 [TPCN2] via Nicotinic acid adenine dinucleotide phosphate.
tpcn1/tpcn2/105018291 [TPCN2] is linked to Calcium cation (relation type not given).
sphk2/105013154 [SPHK] is linked to Sphingosine 1-phosphate (relation type not given).
1-Phosphatidyl-1D-myo-inositol 3,5-bisphosphate is linked to tpcn1/tpcn2/105018291 [TPCN2] and mcoln1a group (mcoln1a, mcoln1b, mcoln3a, mcoln3b) (relation type not given).
mcoln1a group is linked to Calcium cation (relation type not given).
itpkcb group (itpkcb, itpka, itpkb, itpkca, si:ch73-22a13.3) is linked to Calcium cation (relation type not given).

[Genes]
unm_hu7910 (105030616): aspartyl/asparaginyl beta-hydroxylase isoform X13 [K00476; EC 1.14.11.16]
asph (105031615): uncharacterized abhydrolase domain-containing protein DDB_G0269086 isoform X1 [K00476; EC 1.14.11.16]
phkg2 (105021305): phosphorylase b kinase gamma catalytic chain, liver/testis isoform [K00871; EC 2.7.11.19]
phkg1a (105030287): phosphorylase b kinase gamma catalytic chain, skeletal muscle/heart isoform [K00871; EC 2.7.11.19]
mylk5 (105013359): myosin light chain kinase, smooth muscle isoform X1 [K00907; EC 2.7.11.18]
mylk2 (105013822): myosin light chain kinase 2, skeletal/cardiac muscle isoform X2 [K00907; EC 2.7.11.18]
mylk4a (105019245): myosin light chain kinase 2, skeletal/cardiac muscle isoform X3 [K00907; EC 2.7.11.18]
mylk3 (105026354): myosin light chain kinase 3 isoform X1 [K00907; EC 2.7.11.18]
mylk4b (105026404): myosin light chain kinase 3 isoform X1 [K00907; EC 2.7.11.18]
105028459: myosin light chain kinase, smooth muscle isoform X2 [K00907; EC 2.7.11.18]
mylka (109614625): myosin light chain kinase, smooth muscle [K00907; EC 2.7.11.18]
itpkcb (105011838): 1D-myo-inositol-triphosphate 3-kinase [K00911; EC 2.7.1.127]
itpka (105015741): 1D-myo-inositol-triphosphate 3-kinase [K00911; EC 2.7.1.127]
itpkb (105017751): inositol-trisphosphate 3-kinase B [K00911; EC 2.7.1.127]
si:ch73-22a13.3 (105026737): 1D-myo-inositol-triphosphate 3-kinase [K00911; EC 2.7.1.127]
itpkca (105026977): 1D-myo-inositol-triphosphate 3-kinase [K00911; EC 2.7.1.127]
105011953: 1-phosphatidylinositol 4,5-bisphosphate phosphodiesterase gamma-1 isoform X1 [K01116; EC 3.1.4.11]
plcg1 (105013964): 1-phosphatidylinositol 4,5-bisphosphate phosphodiesterase gamma-1 isoform X1 [K01116; EC 3.1.4.11]
105031580: ADP-ribosyl cyclase/cyclic ADP-ribose hydrolase 1 [K01242; EC 3.2.2.6, 2.4.99.20]
calm3a (105012083): calmodulin-3 [K02183]
105013934: calmodulin-like protein 4 [K02183]
calm1a (105015473): calmodulin [K02183]
105017693: calmodulin [K02183]
calml4b (105018659): calmodulin-like protein 4 isoform X2 [K02183]
calml6 (105025440): LOW QUALITY PROTEIN: calmodulin-like protein 6 [K02183]
calm3b (105028068): calmodulin [K02183]
calm2a (105030792): calmodulin [K02183]
114839877: rab11 family-interacting protein 4A-like [K02183]
ngfb (105007566): nerve growth factor [K02582]
105028952: nerve growth factor [K02582]
prkcaa (105021568): protein kinase C alpha type isoform X1 [K02677; EC 2.7.11.13]
prkcab (105026133): protein kinase C alpha type isoform X1 [K02677; EC 2.7.11.13]
ntrk1 (105019278): high affinity nerve growth factor receptor isoform X1 [K03176; EC 2.7.10.1]
f2r (105014292): proteinase-activated receptor 1 [K03914]
bdkrb1 (105015509): B1 bradykinin receptor-like [K03916]
105015510: B2 bradykinin receptor [K03916]
105015519: B2 bradykinin receptor-like isoform X2 [K03916]
si:dkey-63b1.1 (105017582): B2 bradykinin receptor [K03916]
chrm1b (105010913): muscarinic acetylcholine receptor M1-like [K04129]
105018412: muscarinic acetylcholine receptor M2 isoform X1 [K04130]
chrm2a (105023422): muscarinic acetylcholine receptor M2 isoform X1 [K04130]
chrm3a (105010590): muscarinic acetylcholine receptor M1-like isoform X2 [K04131]
105025292: muscarinic acetylcholine receptor M3 [K04131]
chrm5a (105015670): muscarinic acetylcholine receptor M5-like [K04133]
chrm5b (105024354): muscarinic acetylcholine receptor M5 [K04133]
adra1ab (105024192): alpha-1A adrenergic receptor [K04135]
adra1ba (105011294): alpha-1B adrenergic receptor [K04136]
105029089: alpha-1A adrenergic receptor [K04136]
adra1d (105021073): alpha-1D adrenergic receptor [K04137]
adrb1 (105031082): beta-1 adrenergic receptor [K04141]
105011275: beta-2 adrenergic receptor [K04142]
adrb2a (105026282): beta-2 adrenergic receptor [K04142]
adrb3a (105014255): beta-1 adrenergic receptor-like isoform X1 [K04143]
adrb3b (105014873): beta-2 adrenergic receptor [K04143]
105006024: D(1) dopamine receptor [K04144]
drd1b (105011252): D(1A) dopamine receptor [K04144]
105024412: D(1) dopamine receptor [K04144]
hrh1 (105007899): histamine H1 receptor isoform X1 [K04149]
hrh2b (105024614): histamine H2 receptor [K04150]
105025222: histamine H2 receptor-like isoform X1 [K04150]
htr2cl1 (105007309): 5-hydroxytryptamine receptor 2C [K04157]
htr2aa (105016315): 5-hydroxytryptamine receptor 2A [K04157]
105024655: 5-hydroxytryptamine receptor 2C [K04157]
htr2b (105025346): 5-hydroxytryptamine receptor 2B [K04157]
si:dkey-247m21.3 (105014741): 5-hydroxytryptamine receptor 4 isoform X2 [K04160]
htr4 (105029091): 5-hydroxytryptamine receptor 4 isoform X4 [K04160]
105029092: octopamine receptor beta-2R-like [K04160]
htr5ab (105019355): 5-hydroxytryptamine receptor 5A [K04161]
htr6 (105026956): 5-hydroxytryptamine receptor 6 [K04162]
105008655: 5-hydroxytryptamine receptor 7 [K04163]
htr7c (105014381): 5-hydroxytryptamine receptor 7 [K04163]
htr7 (105025152): 5-hydroxytryptamine receptor 7 isoform X1 [K04163]
agtr1b (105026597): type-1 angiotensin II receptor [K04166]
grpr (105019937): gastrin-releasing peptide receptor [K04169]
105021320: C-X-C chemokine receptor type 4 [K04189]
cxcr4b (105022415): C-X-C chemokine receptor type 4 [K04189]
cckbra (105007822): cholecystokinin receptor isoform X1 [K04194]
cckbrb (105016506): cholecystokinin receptor [K04194]
cckar (105020746): cholecystokinin receptor type A [K04194]
105008632: endothelin-1 receptor isoform X1 [K04197]
ednraa (105020933): endothelin receptor type B [K04197]
105007733: endothelin receptor type B isoform X1 [K04198]
ednrbb (105018786): endothelin receptor type B [K04198]
ednrba (105022329): endothelin receptor type B [K04198]
ntsr1 (105013793): neurotensin receptor type 1 [K04211]
tacr1b (105015231): substance-P receptor isoform X1 [K04222]
tacr1a (105029384): substance-P receptor [K04222]
tacr2 (105021331): substance-K receptor [K04223]
tacr3l (105008214): neuromedin-K receptor isoform X1 [K04224]
tacr3a (105027544): neuromedin-K receptor isoform X1 [K04224]
106024062: neuromedin-K receptor-like [K04224]
avpr1aa (105018487): arg8-vasotocin receptor [K04226]
105020185: arg8-vasotocin receptor [K04226]
oxtra (105017028): oxytocin receptor isoform X1 [K04229]
105026473: isotocin receptor [K04229]
105028414: lutropin-choriogonadotropic hormone receptor-like [K04248]
ptger1a (105012168): prostaglandin E2 receptor EP1 subtype [K04258]
ptger1b (105013447): prostaglandin E2 receptor EP1 subtype [K04258]
ptger3 (105011697): prostaglandin E2 receptor EP3 subtype [K04260]
ptgfr (105028134): prostaglandin F2-alpha receptor isoform X2 [K04262]
tbxa2r (105026228): thromboxane A2 receptor isoform X1 [K04264]
adora2aa (105014182): adenosine receptor A2a [K04266]
adora2ab (105014835): adenosine receptor A2b [K04266]
105025557: adenosine receptor A2b-like [K04266]
adora2b (105027548): adenosine receptor A2b isoform X1 [K04267]
105010010: platelet-activating factor receptor isoform X1 [K04279]
ptafr (106023660): platelet-activating factor receptor [K04279]
114840956: platelet-activating factor receptor-like [K04279]
trhrb (105006937): thyrotropin-releasing hormone receptor [K04282]
trhr2 (105018602): orexin receptor type 2 [K04282]
105022322: thyrotropin-releasing hormone receptor-like [K04282]
trhra (105031319): thyrotropin-releasing hormone receptor [K04282]
105007988: leukotriene B4 receptor 1-like [K04297]
105021787: leukotriene B4 receptor 1-like [K04297]
ltb4r2b (105021799): leukotriene B4 receptor 1-like [K04297]
cysltr1 (105007558): cysteinyl leukotriene receptor 1 [K04322]
cysltr3 (105017042): cysteinyl leukotriene receptor 2 [K04322]
cysltr2b (105006036): cysteinyl leukotriene receptor 2 [K04323]
105026991: cysteinyl leukotriene receptor 2-like isoform X2 [K04323]
114829694: probable G-protein coupled receptor 82 [K04323]
cacna1ab (105012190): voltage-dependent P/Q-type calcium channel subunit alpha-1A [K04344]
cacna1aa (105024166): voltage-dependent P/Q-type calcium channel subunit alpha-1A isoform X1 [K04344]
prkacba (105008738): cAMP-dependent protein kinase catalytic subunit beta isoform X1 [K04345; EC 2.7.11.11]
prkacaa (105013090): cAMP-dependent protein kinase catalytic subunit alpha isoform X1 [K04345; EC 2.7.11.11]
prkacbb (105019307): cAMP-dependent protein kinase catalytic subunit beta isoform X1 [K04345; EC 2.7.11.11]
prkacab (105029732): cAMP-dependent protein kinase catalytic subunit alpha [K04345; EC 2.7.11.11]
ppp3cca (105006198): serine/threonine-protein phosphatase 2B catalytic subunit gamma isoform isoform X1 [K04348; EC 3.1.3.16]
ppp3ca (105010896): serine/threonine-protein phosphatase 2B catalytic subunit alpha isoform-like isoform X1 [K04348; EC 3.1.3.16]
ppp3ccb (105014753): serine/threonine-protein phosphatase 2B catalytic subunit gamma isoform isoform X1 [K04348; EC 3.1.3.16]
ppp3cb (105026748): serine/threonine-protein phosphatase 2B catalytic subunit alpha isoform isoform X1 [K04348; EC 3.1.3.16]
ppp3ca (105029501): serine/threonine-protein phosphatase 2B catalytic subunit alpha isoform isoform X1 [K04348; EC 3.1.3.16]
egf (105027559): pro-epidermal growth factor isoform X1 [K04357]
fgf5 (105006764): fibroblast growth factor 5 [K04358]
fgf8a (105007510): fibroblast growth factor 8 isoform X1 [K04358]
fgf22 (105011535): fibroblast growth factor 22 [K04358]
fgf8b (105012239): fibroblast growth factor 8b isoform X1 [K04358]
fgf17 (105014140): fibroblast growth factor 17 [K04358]
fgf10b (105014412): fibroblast growth factor 10 [K04358]
fgf10a (105014730): fibroblast growth factor 10 [K04358]
fgf4 (105017296): fibroblast growth factor 4 [K04358]
fgf3 (105017565): fibroblast growth factor 3 [K04358]
fgf6a (105018229): fibroblast growth factor 6 [K04358]
105018277: fibroblast growth factor 3-like [K04358]
105018278: fibroblast growth factor 4B [K04358]
105020244: fibroblast growth factor 4B-like [K04358]
fgf20a (105021023): fibroblast growth factor 20 [K04358]
fgf7 (105022659): fibroblast growth factor 7 [K04358]
fgf18a (105026179): fibroblast growth factor 18 isoform X1 [K04358]
fgf20b (105026497): fibroblast growth factor 20 [K04358]
fgf24 (105028255): fibroblast growth factor 18 isoform X1 [K04358]
105029255: fibroblast growth factor 18 [K04358]
fgf16 (105030037): fibroblast growth factor 16 isoform X1 [K04358]
fgf9 (109616700): fibroblast growth factor 4A-like isoform X1 [K04358]
105012099: platelet-derived growth factor subunit A [K04359]
105021652: platelet-derived growth factor subunit A isoform X1 [K04359]
ntrk2a (105014455): BDNF/NT-3 growth factors receptor isoform X1 [K04360; EC 2.7.10.1]
ntrk2b (105027931): BDNF/NT-3 growth factors receptor [K04360; EC 2.7.10.1]
egfra (105019998): epidermal growth factor receptor [K04361; EC 2.7.10.1]
105027310: melanoma receptor tyrosine-protein kinase [K04361; EC 2.7.10.1]
fgfr1a (105014025): fibroblast growth factor receptor 1-A-like isoform X4 [K04362; EC 2.7.10.1]
fgfr1b (105015194): fibroblast growth factor receptor 1-A [K04362; EC 2.7.10.1]
pdgfra (105011836): platelet-derived growth factor receptor alpha [K04363; EC 2.7.10.1]
105028214: nuclear factor of activated T-cells, cytoplasmic 1 [K04446]
105031624: nuclear factor of activated T-cells, cytoplasmic 1 isoform X1 [K04446]
camk2g1 (105005870): calcium/calmodulin-dependent protein kinase type II subunit gamma isoform X1 [K04515; EC 2.7.11.17]
camk2b1 (105007863): calcium/calmodulin-dependent protein kinase type II subunit beta isoform X27 [K04515; EC 2.7.11.17]
camk2d2 (105009241): calcium/calmodulin-dependent protein kinase type II delta 2 chain isoform X1 [K04515; EC 2.7.11.17]
camk2b2 (105015308): calcium/calmodulin-dependent protein kinase type II subunit beta isoform X1 [K04515; EC 2.7.11.17]
camk2d1 (105020771): calcium/calmodulin-dependent protein kinase type II delta 1 chain isoform X3 [K04515; EC 2.7.11.17]
camk2g2 (105023248): calcium/calmodulin-dependent protein kinase type II subunit gamma isoform X1 [K04515; EC 2.7.11.17]
camk2a (105024630): calcium/calmodulin-dependent protein kinase type II subunit alpha isoform X1 [K04515; EC 2.7.11.17]
grm1b (105015396): metabotropic glutamate receptor 1 [K04603]
grm1a (105029905): metabotropic glutamate receptor 1 isoform X2 [K04603]
grm5b (105024084): metabotropic glutamate receptor 5 [K04604]
grm5a (105026648): metabotropic glutamate receptor 5 [K04604]
105013154: sphingosine kinase 1 [K04718; EC 2.7.1.91]
sphk2 (105018992): sphingosine kinase 2 [K04718; EC 2.7.1.91]
105008418: neuronal acetylcholine receptor subunit alpha-7 [K04809]
105013919: neuronal acetylcholine receptor subunit alpha-7 [K04809]
105024450: neuronal acetylcholine receptor subunit alpha-7 isoform X1 [K04809]
105024488: neuronal acetylcholine receptor subunit alpha-7-like [K04809]
105024702: neuronal acetylcholine receptor subunit alpha-7-like isoform X1 [K04809]
chrna11 (105027139): neuronal acetylcholine receptor subunit alpha-7 isoform X1 [K04809]
105028957: neuronal acetylcholine receptor subunit alpha-7 isoform X1 [K04809]
cacna1ba (105014228): voltage-dependent N-type calcium channel subunit alpha-1B isoform X1 [K04849]
cacna1bb (105014924): voltage-dependent N-type calcium channel subunit alpha-1B isoform X1 [K04849]
cacna1c (105023097): voltage-dependent L-type calcium channel subunit alpha-1C isoform X1 [K04850]
cacna1da (105006991): voltage-dependent L-type calcium channel subunit alpha-1D isoform X1 [K04851]
cacna1db (105007355): voltage-dependent L-type calcium channel subunit alpha-1D isoform X1 [K04851]
cacna1eb (105020186): voltage-dependent R-type calcium channel subunit alpha-1E isoform X6 [K04852]
cacna1ea (105029164): voltage-dependent R-type calcium channel subunit alpha-1E isoform X1 [K04852]
cacna1fb (105008776): voltage-dependent L-type calcium channel subunit alpha-1D [K04853]
cacna1fa (105022404): voltage-dependent L-type calcium channel subunit alpha-1D [K04853]
cacna1g (105023045): voltage-dependent T-type calcium channel subunit alpha-1G isoform X9 [K04854]
cacna1ha (105008290): voltage-dependent T-type calcium channel subunit alpha-1H isoform X1 [K04855]
cacna1ia (105024153): voltage-dependent T-type calcium channel subunit alpha-1I isoform X2 [K04856]
105030898: voltage-dependent T-type calcium channel subunit alpha-1I [K04856]
105013561: dihydropyridine-sensitive L-type skeletal muscle calcium channel subunit alpha-1 [K04857]
cacna1sa (105016828): dihydropyridine-sensitive L-type skeletal muscle calcium channel subunit alpha-1 [K04857]
105017006: inositol 1,4,5-trisphosphate receptor type 1 isoform X1 [K04958]
itpr1b (105017428): inositol 1,4,5-trisphosphate receptor type 1 isoform X1 [K04958]
itpr2 (105022141): inositol 1,4,5-trisphosphate receptor type 2 isoform X1 [K04959]
itpr3 (105027760): inositol 1,4,5-trisphosphate receptor type 3 isoform X1 [K04960]
ryr1a (105010866): ryanodine receptor 1 isoform X3 [K04961]
ryr1b (105027040): ryanodine receptor 1 isoform X1 [K04961]
105010552: ryanodine receptor 2 isoform X8 [K04962]
ryr2a (105025293): ryanodine receptor 2 isoform X1 [K04962]
105015717: ryanodine receptor 3 isoform X1 [K04963]
ryr3 (105024326): ryanodine receptor 3 isoform X1 [K04963]
mcoln1a (105021549): mucolipin-1 [K04992]
mcoln1b (105028360): mucolipin-1-like [K04992]
mcoln3a (105020087): mucolipin-3 [K04994]
mcoln3b (105029004): mucolipin-3 isoform X1 [K04994]
erbb2 (105030222): receptor tyrosine-protein kinase erbB-2 [K05083; EC 2.7.10.1]
erbb3b (105008046): receptor tyrosine-protein kinase erbB-3 isoform X1 [K05084; EC 2.7.10.1]
105017227: receptor tyrosine-protein kinase erbB-3 isoform X1 [K05084; EC 2.7.10.1]
105016195: receptor tyrosine-protein kinase erbB-4 [K05085; EC 2.7.10.1]
105023139: receptor tyrosine-protein kinase erbB-4 isoform X1 [K05085; EC 2.7.10.1]
pdgfrb (105025839): platelet-derived growth factor receptor beta-like isoform X1 [K05089; EC 2.7.10.1]
105030015: platelet-derived growth factor receptor beta [K05089; EC 2.7.10.1]
fgfr2 (105010630): fibroblast growth factor receptor 2 isoform X1 [K05093; EC 2.7.10.1]
fgfr3 (105015916): fibroblast growth factor receptor 3 isoform X1 [K05094; EC 2.7.10.1]
fgfr4 (105011125): fibroblast growth factor receptor 4 [K05095; EC 2.7.10.1]
flt1 (105021948): vascular endothelial growth factor receptor 1 isoform X1 [K05096; EC 2.7.10.1]
kdrl (105029482): vascular endothelial growth factor receptor kdr-like [K05096; EC 2.7.10.1]
flt4 (105026780): vascular endothelial growth factor receptor 3 isoform X1 [K05097; EC 2.7.10.1]
kdr (105011839): vascular endothelial growth factor receptor 2 isoform X1 [K05098; EC 2.7.10.1]
met (105029522): hepatocyte growth factor receptor [K05099; EC 2.7.10.1]
105009497: macrophage-stimulating protein receptor [K05100; EC 2.7.10.1]
mst1rb (105031614): macrophage-stimulating protein receptor [K05100; EC 2.7.10.1]
ntrk3b (105008955): NT-3 growth factor receptor isoform X1 [K05101; EC 2.7.10.1]
ntrk3a (105018511): NT-3 growth factor receptor isoform X1 [K05101; EC 2.7.10.1]
ret (105028647): proto-oncogene tyrosine-protein kinase receptor Ret isoform X3 [K05126; EC 2.7.10.1]
grin1a (105024190): glutamate receptor ionotropic, NMDA 1 isoform X1 [K05208]
grin1b (105027821): glutamate receptor ionotropic, NMDA 1 isoform X1 [K05208]
grin2aa (105013466): glutamate receptor ionotropic, NMDA 2A [K05209]
grin2bb (105005754): glutamate receptor ionotropic, NMDA 2B isoform X1 [K05210]
grin2ba (105006258): glutamate receptor ionotropic, NMDA 2B isoform X1 [K05210]
grin2ca (105022923): glutamate receptor ionotropic, NMDA 2C isoform X1 [K05211]
105026579: glutamate receptor ionotropic, NMDA 2C [K05211]
grin2db (105019083): glutamate receptor ionotropic, NMDA 2D [K05212]
grin2da (105025891): glutamate receptor ionotropic, NMDA 2D [K05212]
grin3a (105026674): glutamate receptor ionotropic, NMDA 3A [K05213]
105019853: glutamate receptor ionotropic, NMDA 3B [K05214]
grin3bb (105026231): glutamate receptor ionotropic, NMDA 3B isoform X1 [K05214]
p2rx1 (105025948): P2X purinoceptor 1 isoform X3 [K05215]
p2rx2 (105014432): P2X purinoceptor 2 [K05216]
p2rx3b (105022878): P2X purinoceptor 3 isoform X2 [K05217]
p2rx3a (105028897): P2X purinoceptor 3 isoform X1 [K05217]
p2rx4a (105007886): P2X purinoceptor 4 [K05218]
105014178: P2X purinoceptor 4 isoform X1 [K05218]
105014233: P2X purinoceptor 4 [K05218]
106024601: P2X purinoceptor 4-like [K05218]
p2rx5 (105030979): P2X purinoceptor 5 isoform X1 [K05219]
p2rx7 (109614602): P2X purinoceptor 4-like [K05220]
vegfaa (105006584): vascular endothelial growth factor A-A isoform X1 [K05448]
vegfab (105017629): vascular endothelial growth factor A-A isoform X5 [K05448]
vegfba (105026727): vascular endothelial growth factor B [K05448]
vegfd (105019936): vascular endothelial growth factor D isoform X1 [K05449]
vegfc (105024500): vascular endothelial growth factor C isoform X1 [K05449]
105030013: vascular endothelial growth factor C [K05449]
pdgfd (105024074): platelet-derived growth factor D isoform X1 [K05450]
pdgfc (105027646): platelet-derived growth factor C [K05450]
105014584: glial cell line-derived neurotrophic factor-like [K05452]
gdnfa (105025178): glial cell line-derived neurotrophic factor [K05452]
hgfb (105018431): hepatocyte growth factor isoform X1 [K05460]
hgfa (105020379): hepatocyte growth factor isoform X2 [K05460]
105010531: D(5)-like dopamine receptor [K05840]
drd5a (105016766): LOW QUALITY PROTEIN: D(1B) dopamine receptor [K05840]
105025155: D(5)-like dopamine receptor [K05840]
slc8a4b (105006367): sodium/calcium exchanger 3 isoform X1 [K05849]
slc8a2a (105006374): sodium/calcium exchanger 2 isoform X1 [K05849]
slc8a4a (105010959): sodium/calcium exchanger 1-like [K05849]
slc8a1b (105021441): sodium/calcium exchanger 1 isoform X1 [K05849]
slc8a3 (105025527): sodium/calcium exchanger 3 isoform X1 [K05849]
slc8a2b (105026810): sodium/calcium exchanger 2 isoform X1 [K05849]
slc8a1a (105026817): sodium/calcium exchanger 1 isoform X1 [K05849]
atp2b1a (105020360): plasma membrane calcium-transporting ATPase 1 isoform X2 [K05850; EC 7.2.2.10]
atp2b2 (105028776): plasma membrane calcium-transporting ATPase 2 isoform X1 [K05850; EC 7.2.2.10]
pln1 (105017952): cardiac phospholamban isoform X1 [K05852]
atp2a1 (105012811): sarcoplasmic/endoplasmic reticulum calcium ATPase 1 [K05853; EC 7.2.2.10]
atp2a2a (105014188): sarcoplasmic/endoplasmic reticulum calcium ATPase 2 isoform X1 [K05853; EC 7.2.2.10]
atp2a2b (105014832): sarcoplasmic/endoplasmic reticulum calcium ATPase 2 isoform X1 [K05853; EC 7.2.2.10]
si:dkey-28b4.8 (105022874): sarcoplasmic/endoplasmic reticulum calcium ATPase 2 [K05853; EC 7.2.2.10]
atp2a1l (105024385): sarcoplasmic/endoplasmic reticulum calcium ATPase 1 [K05853; EC 7.2.2.10]
atp2a3 (105025950): sarcoplasmic/endoplasmic reticulum calcium ATPase 3 isoform X1 [K05853; EC 7.2.2.10]
plcd3a (105007252): 1-phosphatidylinositol 4,5-bisphosphate phosphodiesterase delta-3-A [K05857; EC 3.1.4.11]
plcd1a (105010329): 1-phosphatidylinositol 4,5-bisphosphate phosphodiesterase delta-1 isoform X1 [K05857; EC 3.1.4.11]
plcd4b (105016179): 1-phosphatidylinositol 4,5-bisphosphate phosphodiesterase delta-4 [K05857; EC 3.1.4.11]
plcd4a (105022523): 1-phosphatidylinositol 4,5-bisphosphate phosphodiesterase delta-4 [K05857; EC 3.1.4.11]
plcd1b (105022998): 1-phosphatidylinositol 4,5-bisphosphate phosphodiesterase delta-1 [K05857; EC 3.1.4.11]
plcd3b (105030417): 1-phosphatidylinositol 4,5-bisphosphate phosphodiesterase delta-3-A isoform X1 [K05857; EC 3.1.4.11]
plcb3 (105007096): 1-phosphatidylinositol 4,5-bisphosphate phosphodiesterase beta-3 isoform X1 [K05858; EC 3.1.4.11]
plcb2 (105015712): 1-phosphatidylinositol 4,5-bisphosphate phosphodiesterase beta-2 [K05858; EC 3.1.4.11]
plcb1 (105017520): 1-phosphatidylinositol 4,5-bisphosphate phosphodiesterase beta-1 isoform X1 [K05858; EC 3.1.4.11]
plcb4 (105017521): 1-phosphatidylinositol 4,5-bisphosphate phosphodiesterase beta-4 isoform X1 [K05858; EC 3.1.4.11]
105031658: 1-phosphatidylinositol 4,5-bisphosphate phosphodiesterase beta-1 isoform X1 [K05858; EC 3.1.4.11]
plcg2 (105018577): 1-phosphatidylinositol 4,5-bisphosphate phosphodiesterase gamma-2 [K05859; EC 3.1.4.11]
105021417: 1-phosphatidylinositol 4,5-bisphosphate phosphodiesterase epsilon-1 isoform X1 [K05860; EC 3.1.4.11]
plce1 (105025138): 1-phosphatidylinositol 4,5-bisphosphate phosphodiesterase epsilon-1 isoform X4 [K05860; EC 3.1.4.11]
vdac1 (105026692): voltage-dependent anion-selective channel protein 1 [K05862]
si:dkey-251i10.1 (105010883): ADP\/ATP translocase 3 [K05863]
slc25a4 (105021093): ADP\/ATP translocase 1 [K05863]
slc25a5 (105029427): ADP\/ATP translocase 2 [K05863]
slc25a6 (105031340): ADP\/ATP translocase 3 [K05863]
tnnc1b (105026933): troponin C, slow skeletal and cardiac muscles [K05865]
tnnc1a (105029133): troponin C type 1 (slow) [K05865]
si:ch73-60h1.1 (105011406): calcium/calmodulin-dependent protein kinase type IV [K05869; EC 2.7.11.17]
camk4 (105027933): calcium/calmodulin-dependent protein kinase type IV [K05869; EC 2.7.11.17]
ptk2bb (105007684): protein-tyrosine kinase 2-beta [K05871; EC 2.7.10.2]
ptk2ba (105028736): protein-tyrosine kinase 2-beta isoform X1 [K05871; EC 2.7.10.2]
ppp3r1b (105021516): calcineurin subunit B type 1 [K06268]
ppp3r1 (106024317): calcineurin subunit B type 1 [K06268]
105008121: Ig heavy chain Mem5-like isoform X1 [K06856]
105009319: fibulin-2 isoform X1 [K06856]
phka1a (105007262): phosphorylase kinase alpha/beta subunit [K07190]
phka2 (105019913): phosphorylase b kinase regulatory subunit alpha, liver isoform isoform X1 [K07190]
phkb (105026361): phosphorylase b kinase regulatory subunit beta isoform X1 [K07190]
adcy1a (105011947): adenylate cyclase type 1 isoform X2 [K08041; EC 4.6.1.1]
105018654: adenylate cyclase type 1 [K08041; EC 4.6.1.1]
adcy2b (105012408): adenylate cyclase 2 [K08042; EC 4.6.1.1]
adcy3a (105005964): adenylate cyclase 3 [K08043; EC 4.6.1.1]
105017622: adenylate cyclase 3 [K08043; EC 4.6.1.1]
105030097: adenylate cyclase 4 [K08044; EC 4.6.1.1]
adcy7 (105025700): adenylate cyclase 7 [K08047; EC 4.6.1.1]
adcy8 (105023619): adenylate cyclase 8 [K08048; EC 4.6.1.1]
si:ch211-132f19.7 (105031560): adenylate cyclase 8 [K08048; EC 4.6.1.1]
105021646: adenylate cyclase type 9 isoform X1 [K08049; EC 4.6.1.1]
tgfa (105016898): protransforming growth factor alpha isoform X2 [K08774]
camk1gb (105013578): calcium/calmodulin-dependent protein kinase type 1D isoform X1 [K08794; EC 2.7.11.17]
camk1ga (105016834): calcium/calmodulin-dependent protein kinase type 1D isoform X1 [K08794; EC 2.7.11.17]
camk1db (105021814): calcium/calmodulin-dependent protein kinase type 1D [K08794; EC 2.7.11.17]
camk1a (105026466): calcium/calmodulin-dependent protein kinase type 1 [K08794; EC 2.7.11.17]
camk1b (105028385): calcium/calmodulin-dependent protein kinase type 1 isoform X1 [K08794; EC 2.7.11.17]
camk1da (105028519): calcium/calmodulin-dependent protein kinase type 1D [K08794; EC 2.7.11.17]
ppiaa (105014045): peptidylprolyl isomerase A (cyclophilin A) [K09565; EC 5.2.1.8]
tnnc2 (105013748): troponin C, skeletal muscle [K12042]
105013789: troponin C, skeletal muscle [K12042]
nos1 (105031277): nitric oxide synthase, brain isoform X1 [K13240; EC 1.14.13.39]
nos2b (105013989): nitric oxide synthase, inducible [K13241; EC 1.14.13.39]
109615805: nitric-oxide synthase, inducible [K13241; EC 1.14.13.39]
105006625: calcium/calmodulin-dependent 3',5'-cyclic nucleotide phosphodiesterase 1A [K13755; EC 3.1.4.17]
pde1b (105016691): calcium/calmodulin-dependent 3',5'-cyclic nucleotide phosphodiesterase 1B [K13755; EC 3.1.4.17]
105018291: two pore calcium channel protein 2-like [K14077]
tpcn2 (109614579): two pore calcium channel protein 2 [K14077]
vdac2 (105021411): voltage-dependent anion-selective channel protein 2-like [K15040]
105029551: voltage-dependent anion-selective channel protein 2 [K15040]
vdac3 (105014299): voltage-dependent anion-selective channel protein 2 isoform X1 [K15041]
zgc:56235 (105031130): voltage-dependent anion-selective channel protein 2 isoform X1 [K15041]
tfeb (105025113): transcription factor EB [K15590]
orai1b (105014888): calcium release-activated calcium channel protein 1-like isoform X1 [K16056]
orai1a (105024851): calcium release-activated calcium channel protein 1 isoform X1 [K16056]
orai2 (105011094): protein orai-2 [K16057]
stim1a (105023558): stromal interaction molecule 1 isoform X4 [K16059]
tpcn1 (105025578): two pore calcium channel protein 1 isoform X1 [K16896]
nfatc2a (105013573): nuclear factor of activated T-cells, cytoplasmic 2 [K17332]
105016678: nuclear factor of activated T-cells, cytoplasmic 2 [K17332]
nfatc3b (105018090): nuclear factor of activated T-cells, cytoplasmic 3 isoform X1 [K17333]
nfatc3a (105022674): nuclear factor of activated T-cells, cytoplasmic 3 [K17333]
nfatc4 (105021806): nuclear factor of activated T-cells, cytoplasmic 4 [K17334]
pdgfba (105012081): transcription activator MSS11 isoform X1 [K17386]
105007434: stromal interaction molecule 2 [K18196]
stim2b (105020745): stromal interaction molecule 2 isoform X1 [K18196]
105011240: putative fibroblast growth factor 1 [K18496]
fgf1a (105025969): putative fibroblast growth factor 1 [K18496]
fgf2 (105028130): fibroblast growth factor 2 [K18497]
105009402: protein kinase C beta type-like isoform X4 [K19662; EC 2.7.11.13]
prkcbb (105030718): protein kinase C beta type isoform X2 [K19662; EC 2.7.11.13]
prkcg (105019084): protein kinase C alpha type [K19663; EC 2.7.11.13]
mcu (105008769): calcium uniporter protein, mitochondrial isoform X1 [K20858]
fgf23 (105020243): fibroblast growth factor 23 [K22428]
fgf21 (109615792): fibroblast growth factor 21 [K22429]
fgf19 (105017556): fibroblast growth factor 19 [K22603]
105024080: sarcolipin [K22642]
105024081: sarcolipin-like [K22642]
105024082: sarcolipin [K22642]
mst1 (105025421): hepatocyte growth factor-like protein isoform X1 [K23441]
105019880: calsequestrin-2 [K23445]
casq2 (105031201): calsequestrin-2 [K23445]
trdn (105017930): triadin isoform X3 [K23449]
